L-phenylalanine degradation in Sinocyclocheilus anshuiensis

Class: Amino-acid degradation. Proteins placed by automatic annotation (unreviewed entries).

Sub-pathway: acetoacetate and fumarate from L-phenylalanine
Step 1 of 6: phenylalanine 4-monooxygenase (EC 1.14.16.1). Genes: pah (A0A671KAI5), th2 (A0A671MC71)
  (6R)-L-erythro-5,6,7,8-tetrahydrobiopterin + L-phenylalanine + O2 = (4aS,6R)-4a-hydroxy-L-erythro-5,6,7,8-tetrahydrobiopterin + L-tyrosine [RHEA:20273]
Step 2 of 6: tyrosine transaminase (EC 2.6.1.5); aromatic-amino-acid transaminase (EC 2.6.1.57). Genes: LOC107666226 (A0A671KYS9), LOC107684657 (A0A671MBV9)
  L-tyrosine + 2-oxoglutarate = 3-(4-hydroxyphenyl)pyruvate + L-glutamate [RHEA:15093]
Step 4 of 6: homogentisate 1,2-dioxygenase (EC 1.13.11.5). Genes: LOC107663684 (A0A671R5G9), hgd (A0A671T3I7)
  homogentisate + O2 = 4-maleylacetoacetate + H(+) [RHEA:15449]
Step 5 of 6: maleylacetoacetate isomerase (EC 5.2.1.2). Genes: gstz1 (A0A671R226)
  4-maleylacetoacetate = 4-fumarylacetoacetate [RHEA:14817]
Step 5 of 6: maleylacetoacetate isomerase (EC 5.2.1.2); glutathione transferase (EC 2.5.1.18). Genes: gstz1 (A0A671R1P2)
  4-maleylacetoacetate = 4-fumarylacetoacetate [RHEA:14817]
  RX + glutathione = an S-substituted glutathione + a halide anion + H(+) [RHEA:16437]
Step 6 of 6: fumarylacetoacetase (EC 3.7.1.2). Genes: LOC107692009 (A0A671KJ25), fah (A0A671SI41)
  4-fumarylacetoacetate + H2O = acetoacetate + fumarate + H(+) [RHEA:10244]

Not placed at a step:
Other members. Genes: pah (A0A671KBN7), LOC107663684 (A0A671R5K3), hgd (A0A671T3F8)
